Bacterial secretion system - Gemella sp. oral taxon 928
KEGG pathway got03070
Organism: Gemella sp. oral taxon 928 (Prokaryotes > Bacteria > Bacilli > Gemella)
Derived from the reference map by orthology, which does not show that the pathway is active here.
Class: Environmental Information Processing > Membrane transport

[Genes]
  AXE85_03655: preprotein translocase subunit SecD [K12257]
  AXE85_04110: preprotein translocase subunit SecE [K03073]
  AXE85_02515: preprotein translocase subunit SecG [K03075]
  AXE85_00235: preprotein translocase subunit SecY [K03076]
  AXE85_03310: preprotein translocase subunit YajC [K03210]
  AXE85_06345: stage III sporulation protein J [K03217]
  AXE85_05300: preprotein translocase subunit SecA [K03070; EC 7.4.2.8]
  AXE85_03525: signal recognition particle-docking protein FtsY [K03110]
  AXE85_04655: signal recognition particle [K03106; EC 3.6.5.4]
  AXE85_02070: preprotein translocase subunit TatA [K03116]
  AXE85_02075: preprotein translocase subunit TatC [K03118]
